Organism: Prasinoderma coloniale
Source: MapMan bin assignment (PLAZA 5.0)

Enzyme MurC (1):
PRCOL_00003060

Enzyme MurD (1):
PRCOL_00000676

Enzyme MurE (1):
PRCOL_00002248

Enzyme MurF (1):
PRCOL_00006233

D-alanine:D-alanine ligase (1):
PRCOL_00001217

MapMan bin: Cell cycle organisation > organelle division > plastid division > peptidoglycan system > UDP-N-acetylmuramic acid pentapeptide formation
Identifier: 13.6.1.8.2
Parent bin: Cell cycle organisation > organelle division > plastid division > peptidoglycan system
Child terms with annotated genes: Cell cycle organisation > organelle division > plastid division > peptidoglycan system > UDP-N-acetylmuramic acid pentapeptide formation > enzyme MurC (1); Cell cycle organisation > organelle division > plastid division > peptidoglycan system > UDP-N-acetylmuramic acid pentapeptide formation > enzyme MurD (1); Cell cycle organisation > organelle division > plastid division > peptidoglycan system > UDP-N-acetylmuramic acid pentapeptide formation > enzyme MurE (1); Cell cycle organisation > organelle division > plastid division > peptidoglycan system > UDP-N-acetylmuramic acid pentapeptide formation > enzyme MurF (1); Cell cycle organisation > organelle division > plastid division > peptidoglycan system > UDP-N-acetylmuramic acid pentapeptide formation > D-alanine:D-alanine ligase (DDL) (1)
